Gut microbiome atlas model msp_0826: Benzoate degradation
Organism: unclassified Anaeroplasmataceae (metagenomic species pangenome msp_0826)
4 reactions.
The model file names no subsystems; reactions are grouped by the subsystem or pathway that their identifiers have in BiGG, VMH, KEGG or MetaCyc, so a group may be only a fragment of its pathway.

1. 4-hydroxybenzoate,NADPH:oxygen oxidoreductase (1-hydroxylating,, EC 1.14.13.64
   NADPH + O2 + 2 H+ + 4-Hydroxybenzoate → H2O + NADP + CO2 + Quinol  (cytosol)

2. Glutaconyl-1-CoA carboxy-lyase, EC 4.1.1.70
   H+ + Glutaconyl-1-CoA → CO2 + Crotonyl-CoA  (cytosol)

3. 4-Carboxymuconolactone carboxy-lyase, EC 4.1.1.44
   H+ + 4-Carboxymuconolactone ⇌ CO2 + 3-oxoadipate-enol-lactone  (cytosol)

4. 4-Carboxymethylbut-3-en-4-olide enol-lactonohydrolase, EC 3.1.1.24
   H2O + 3-oxoadipate-enol-lactone → H+ + 3-Oxoadipate  (cytosol)